CREB1 phosphorylation through the activation of Adenylate Cyclase

Organism: Rattus norvegicus
Source: Reactome R-RNO-442720; GO: chemical synaptic transmission (GO:0007268)

Inferred computationally, by protein orthology, from the curated human pathway; names of forms and residue numbers follow that pathway's proteins.

Parent pathway: Post NMDA receptor activation events

Evidence (PubMed): 19244110

Steps in order:

Reaction 1: cAMP binds PKA tetramer
PKA tetramer + 4 cAMP -> PKA tetramer:4xcAMP
Compartment: cytosol
Where:
  PKA tetramer = complex of 2 PKA regulatory subunit, 2 PRKACA,PRKACB,PRKACG
  PKA regulatory subunit = any of Prkar1a(1-381), Prkar1b, Prkar2a(2-404), Prkar2b(1-418)
  PRKACA,PRKACB,PRKACG = any of PRKACA, PRKACB
  cAMP = 3',5'-cyclic AMP(1-)
  PKA tetramer:4xcAMP = complex of PKA tetramer, 4 cAMP
Evidence (PubMed): 16407073
Follows, from another pathway: Adenylate cyclase produces cAMP (in PKA activation)
Leads to: step 2

Reaction 2: cAMP induces dissociation of inactive PKA tetramers
PKA tetramer:4xcAMP -> 2 PRKACA,PRKACB,PRKACG + cAMP:PKA regulatory subunit
Compartment: cytosol
Catalyst: PKA tetramer:4xcAMP, cAMP binding (active unit: PKA regulatory subunit)
Where:
  cAMP:PKA regulatory subunit = complex of 2 PKA regulatory subunit, 4 cAMP
Evidence (PubMed): 16407073
Leads on, in another pathway, to: Phosphorylation of Aquaporin-2 by Protein Kinase A (PKA) (in Vasopressin regulates renal water homeostasis via Aquaporins); PKA phosphorylates NOS3 (eNOS) on serine-633 (in High laminar flow shear stress activates signaling by PIEZO1 and PECAM1:CDH5:KDR in endothelial cells)

Members (6): Prkaca, Prkacb, Prkar1a, Prkar1b, Prkar2a, Prkar2b